Inflorescence development

Organism: Zea mays
Source: Plant Reactome R-ZMA-8934088; GO: inflorescence development (GO:0010229)

Inferred computationally, by protein orthology, from the curated rice pathway; names of forms and residue numbers follow that pathway's proteins.

Part of: Reproductive structure development
Child pathways:
- Long day regulated expression of florigens
- Short day regulated expression of florigens
- Transition from vegetative to reproductive shoot apical meristem

Participating genes (sub-pathways included) (57): COL14, COL5, COL8, DLF1, EZ1, LOC100127524, LOC100192815, LOC100193013, LOC100193188, LOC100193423, LOC100194295, LOC100275462, LOC100276374, LOC100279630, LOC100280056, LOC100281289, LOC100281500, LOC100282875, LOC100283140, LOC100284240, LOC100285226, LOC100381811, LOC100382992, LOC100383211, LOC100383702, LOC100383733, LOC100501309, LOC100502265, LOC103630574, LOC103633588, LOC103641424, LOC103643291, LOC103643497, LOC103643889, LOC103644240, LOC103645994, LOC103647917, LOC103647963, LOC103650592, LOC103653048, LOC109940164, LOC541765, LOC542194, LOC542257, LOC542355, LOC542687, PHD13, conz1, fl1, gigz1A, gigz1B, id1, ids1, m15, m4, mads1, sdg110